L-leucine degradation I in Chlorella ohadii
Subsystem of Chlorella Ohadii GEM (fayazsoleymani/c_ohadii_GEM), a genome-scale metabolic model of Chlorella ohadii. It holds 3 reactions and 5 genes.

- NADH-P-OR-NOP + Uracil16-in-tRNAs + H+ => 56-Dihydrouracil16-in-tRNAs + NAD-P-OR-NOP in the cytoplasm. tRNA-dihydrouridine16 synthase (EC 1.3.1.88), encoded by KAI7837277.1.
- CPD-20917 + CblD => CPD-20918 in the cytoplasm. CblC-CblD binding, encoded by KAI7842745.1.
- pyruvate + glycine => glyoxylate + L-alanine in the mitochondrion. serine--pyruvate aminotransferase;alanine--glyoxylate aminotransferase;alanine:glyoxylate aminotransferase (EC 2.6.1.44), encoded by KAI7836711.1 or (KAI7843702.1 and KAI7845708.1). KEGG R00369.

Genes: KAI7837277.1, KAI7842745.1, KAI7836711.1, KAI7843702.1, KAI7845708.1